Organism: Brassica oleracea
Source: MapMan bin assignment (PLAZA 5.0)

P-aminobenzoate biosynthesis (3):
BolC4t23734H, BolC3t13914H, BolC4t27333H

Pterin biosynthesis (6):
BolC2t08596H, BolC5t34662H, BolC1t05293H, BolC2t11730H, BolC5t34661H, BolC1t05562H

Bifunctional dihydropterin diphosphokinase and dihydropteroate synthase (1):
BolC1t00900H

Dihydrofolate synthetase (1):
BolC7t43505H

Dihydrofolate reductase (4):
BolC1t00410H, BolC3t15626H, BolC3t17974H, BolC7t46493H

Folyl-polyglutamate synthetase (5):
BolC9t59840H BolC3t12838H BolC8t50720H BolC2t06221H BolC1t05419H

(THF) interconversions (17):
BolC2t06531H, BolC3t16037H, BolC3t16834H, BolC4t22138H, BolC4t28182H, BolC5t32091H, BolC5t34216H, BolC6t35677H, BolC6t37812H, BolC6t38311H, BolC7t40757H, BolC7t40761H, BolC8t46807H, BolC8t50476H, BolC8t51101H, BolC9t52985H, BolC9t59243H

Gamma-glutamyl hydrolase (2):
BolC2t09599H, BolC6t40275H

Deformylase (2):
BolC1t02463H, BolC7t43649H

MapMan bin: Coenzyme metabolism > tetrahydrofolate metabolism
Identifier: 7.5
Parent bin: Coenzyme metabolism
Child terms with annotated genes: Coenzyme metabolism > tetrahydrofolate metabolism > p-aminobenzoate biosynthesis (3); Coenzyme metabolism > tetrahydrofolate metabolism > pterin biosynthesis (6); Coenzyme metabolism > tetrahydrofolate metabolism > bifunctional dihydropterin diphosphokinase and dihydropteroate synthase (1); Coenzyme metabolism > tetrahydrofolate metabolism > dihydrofolate synthetase (1); Coenzyme metabolism > tetrahydrofolate metabolism > dihydrofolate reductase (4); Coenzyme metabolism > tetrahydrofolate metabolism > folyl-polyglutamate synthetase (5); Coenzyme metabolism > tetrahydrofolate metabolism > tetrahydrofolate (THF) interconversions (17); Coenzyme metabolism > tetrahydrofolate metabolism > gamma-glutamyl hydrolase (GGH) (2); Coenzyme metabolism > tetrahydrofolate metabolism > tetrahydrofolate deformylase (PURU) (2)
